Organism: Solanum tuberosum
Source: MapMan bin assignment (PLAZA 5.0)

Genes assigned to this bin (3):
- LOC102577564 (ribosomal protein L24-like protein)
- LOC102592502 (60S ribosomal protein L24-like)
- PGSC0003DMG400011041

MapMan bin: RNA processing > mRNA silencing > miRNA pathway > pri-miRNA recruitment factor (STV1)
Identifier: 16.9.2.3
Parent bin: RNA processing > mRNA silencing > miRNA pathway
